Butanoate metabolism in Lactobacillus backii TMW 1 1989
Subsystem of EMBL GEMs Lactobacillus backii TMW 1 1989, a genome-scale metabolic model of Lactobacillus backii TMW 1 1989. It holds 4 reactions and 2 genes.
The model file names no subsystems; reactions are grouped by the subsystem or pathway that their identifiers have in BiGG, VMH, KEGG or MetaCyc, so a group may be only a fragment of its pathway.

1. Acetoin dehydrogenase (ACTD), EC 1.1.1.303
   Nicotinamide adenine dinucleotide + R Acetoin -> H+ + Nicotinamide adenine dinucleotide - reduced + Diacetyl  (cytosol)
   Genes: AYR53_RS03220 [WP_068225888_1]

2. Butyrate kinase (BUTKr), EC 2.7.2.7
   ATP + Butyrate (n-C4:0) -> ADP + Butanoyl phosphate  (cytosol)

3. Phosphate butyryltransferase (PBUTT), EC 2.3.1.19
   Butanoyl-CoA + Phosphate <-> Coenzyme A + Butanoyl phosphate  (cytosol)
   Genes: pta [WP_068280279_1]

4. HCO3 equilibration reaction (HCO3E), EC 4.2.1.1
   CO2 + H2O <-> H+ + Bicarbonate  (cytosol)
   Genes: none (spontaneous)